Organism: Punica granatum
Source: MapMan bin assignment (PLAZA 5.0)

Genes assigned to this bin (1):
- PGR031G1085

MapMan bin: Protein homeostasis > ubiquitin-proteasome system > ubiquitin-fold protein deconjugation > SUMO deconjugation > protease (ELS)
Identifier: 19.2.3.2.1
Parent bin: Protein homeostasis > ubiquitin-proteasome system > ubiquitin-fold protein deconjugation > SUMO deconjugation
